Pathway: Porphyrin metabolism - Sulfurospirillum sp. 1612
KEGG pathway sulu00860
Organism: Sulfurospirillum sp. 1612 (Prokaryotes > Bacteria > Campylobacterota > Sulfurospirillum)
The steps and any description are KEGG's general ones. This genome's genes are matched to them by orthology.
Only part of this genome's gene assignments is listed here.
Class: Metabolism > Metabolism of cofactors and vitamins

Porphyrins are a group of chemical compounds with the backbone ring structure consisting of four linked pyrrole units. Metal complexes of porphyrins, as well as those of corrinoids with the one-carbon shorter ring structure, play important biological roles. They include iron-containing heme, magnesium-containing chlorophyll, nickel-containing coenzyme F430 and cobalt-containing cobamide (such as vitamin B12 coenzyme) as shown in this map.

## Heme biosynthesis, plants and bacteria, glutamate => heme (module M00121, complete in this genome)
(1) L-Glutamate => L-Glutamyl-tRNA(Glu). Reaction R05578.
(2) L-Glutamyl-tRNA(Glu) => (S)-4-Amino-5-oxopentanoate. L-Glutamyl-tRNA(Glu) + NADPH + H+ <=> (S)-4-Amino-5-oxopentanoate + tRNA(Glu) + NADP+ (R04109, EC 1.2.1.70). Catalysed by glutamyl-tRNA reductase: hemA (SFB89_06020).
(3) (S)-4-Amino-5-oxopentanoate => 5-Aminolevulinate. Reaction R02272.
(4) 5-Aminolevulinate => Porphobilinogen. 2 5-Aminolevulinate <=> Porphobilinogen + 2 H2O (R00036, EC 4.2.1.24). Catalysed by porphobilinogen synthase: hemB (SFB89_03035).
(5) Porphobilinogen => Hydroxymethylbilane. 4 Porphobilinogen + H2O <=> Hydroxymethylbilane + 4 Ammonia (R00084, EC 2.5.1.61). Catalysed by hydroxymethylbilane synthase: hemC (SFB89_06040).
(6) Hydroxymethylbilane => Uroporphyrinogen III. Reaction R03165.
(7) Uroporphyrinogen III => Coproporphyrinogen III. Uroporphyrinogen III <=> Coproporphyrinogen III + 4 CO2 (R03197, EC 4.1.1.37). Catalysed by uroporphyrinogen decarboxylase: hemE (SFB89_02490).
(8) Coproporphyrinogen III => Protoporphyrinogen IX. Coproporphyrinogen III + 2 S-Adenosyl-L-methionine <=> Protoporphyrinogen IX + 2 CO2 + 2 L-Methionine + 2 5'-Deoxyadenosine (R06895, EC 1.3.98.3). Catalysed by oxygen-independent coproporphyrinogen III oxidase: hemN (SFB89_03050).
(9) Protoporphyrinogen IX => Protoporphyrin. Reaction R03222 or R09489 or R12605.
(10) Protoporphyrin => Heme. Protoporphyrin + Fe2+ <=> Heme + 2 H+ (R00310, EC 4.98.1.1). Catalysed by protoporphyrin/coproporphyrin ferrochelatase: hemH (SFB89_05135).

## Further reactions
* Coproporphyrin III => Fe-coproporphyrin III. Fe-coproporphyrin III + 2 H+ <=> Coproporphyrin III + Fe2+ (R11329, EC 4.99.1.9). Catalysed by protoporphyrin/coproporphyrin ferrochelatase: hemH.
* Uroporphyrinogen I => Coproporphyrinogen I. Uroporphyrinogen I <=> Coproporphyrinogen I + 4 CO2 (R04972, EC 4.1.1.37). Catalysed by uroporphyrinogen decarboxylase: hemE.

## Modules complete in this genome
* Heme biosynthesis, plants and bacteria, glutamate => heme (M00121)
